Polypeptide chain elongation in Sphingomonas suaedae

Class: Protein biosynthesis. Proteins placed by automatic annotation (unreviewed entries).

Other members. Genes: efp (FPZ54_19445, A0A518RKI9)
